L-lysine biosynthesis via DAP pathway in Oceaniradius stylonematis

Class: Amino-acid biosynthesis. Proteins placed by automatic annotation (unreviewed entries).

Sub-pathway: (S)-tetrahydrodipicolinate from L-aspartate
Step 1 of 4: aspartate kinase (EC 2.7.2.4). Genes: DEM25_007445 (A0A3A8ANX1)
  L-aspartate + ATP = 4-phospho-L-aspartate + ADP [RHEA:23776]
Step 3 of 4: 4-hydroxy-tetrahydrodipicolinate synthase (EC 4.3.3.7). Genes: dapA (DEM25_010960, A0A3A8A8A7)
  L-aspartate 4-semialdehyde + pyruvate = (2S,4S)-4-hydroxy-2,3,4,5-tetrahydrodipicolinate + H2O + H(+) [RHEA:34171]
Step 4 of 4: 4-hydroxy-tetrahydrodipicolinate reductase (EC 1.17.1.8). Genes: dapB (DEM25_005045, A0A3A8AHQ9)
  (S)-2,3,4,5-tetrahydrodipicolinate + NAD(+) + H2O = (2S,4S)-4-hydroxy-2,3,4,5-tetrahydrodipicolinate + NADH + H(+) [RHEA:35323]
  (S)-2,3,4,5-tetrahydrodipicolinate + NADP(+) + H2O = (2S,4S)-4-hydroxy-2,3,4,5-tetrahydrodipicolinate + NADPH + H(+) [RHEA:35331]

Sub-pathway: LL-2,6-diaminopimelate from (S)-tetrahydrodipicolinate (succinylase route)
Step 1 of 3: 2,3,4,5-tetrahydropyridine-2,6-dicarboxylate N-succinyltransferase (EC 2.3.1.117). Genes: dapD (DEM25_000325, A0A3A8AF45)
  (S)-2,3,4,5-tetrahydrodipicolinate + succinyl-CoA + H2O = (S)-2-succinylamino-6-oxoheptanedioate + CoA [RHEA:17325]
Step 3 of 3: succinyl-diaminopimelate desuccinylase (EC 3.5.1.18). Genes: dapE (DEM25_000340, A0A3A8AGK0)
  N-succinyl-(2S,6S)-2,6-diaminopimelate + H2O = (2S,6S)-2,6-diaminopimelate + succinate [RHEA:22608]

Sub-pathway: DL-2,6-diaminopimelate from LL-2,6-diaminopimelate
Step 1 of 1: diaminopimelate epimerase (EC 5.1.1.7). Genes: dapF (DEM25_007125, A0A3A8AIP4)
  (2S,6S)-2,6-diaminopimelate = meso-2,6-diaminopimelate [RHEA:15393]

Sub-pathway: L-lysine from DL-2,6-diaminopimelate
Step 1 of 1: diaminopimelate decarboxylase (EC 4.1.1.20). Genes: lysA (DEM25_007305, A0A3A8AEU1)
  meso-2,6-diaminopimelate + H(+) = L-lysine + CO2 [RHEA:15101]
